Organism: Paenibacillus lactis 154
Category: Metabolite Pathway / Metabolic
Propagated by homology from SMP0001898

Summary:
Cobinamide is incorporated from the extracellular space through a transport system into the cytosol. Once inside the cytosol, cobinamide interacts with ATP through a cobinamide adenosyl transferase resulting in the release of a triphosphate and an adenosylcobinamide. The latter compound is then phosphorylated through an ATP-dependent cobinamide kinase resulting in the release of ADP, a hydrogen ion and adenosyl-cobinamide phosphate. This last compound then interacts with GTP and a hydrogen ion through a cobinamide-P guanylyltransferase resulting in the release of a pyrophosphate and an adenosylcobinamide-GDP. A dimethylbenzimidazole interacts with a nicotinate D-ribonucleotide through a nicotinate-nucleotide dimethylbenzumidazole phosphoribosyltransferase resulting in the release of a nicotinate, a hydrogen ion and an alpha-ribazole 5' phosphate. The adenosylcobinamide-GDP and the alpha-ribazole 5' phosphate interact together through a cobalamin 5' phosphate synthase resulting in the release of a hydrogen ion, a GMP and Adenosylcobalamin 5'-phosphate. The latter compound then interacts with a water molecule through an adenosylcbalamin 5' phosphate phosphatase resulting in the release of a phosphate and a coenzyme B12. Likewise a cobalamin molecule can interact with ATP through a cobalamin adenosyltransferase resulting in the release of a triphosphate and a coenzyme B12

Proteins:
ABC transporter; L-arabinose isomerase; Kinase; Nicotinate-nucleotide--dimethylbenzimidazole phosphoribosyltransferase; Adenosylcobinamide-GDP ribazoletransferase; Phosphoglycerate mutase

Genes in the diagram:
PaelaDRAFT_0029, PaelaDRAFT_3802, araA, PaelaDRAFT_3540, PaelaDRAFT_2510, PaelaDRAFT_4200, PaelaDRAFT_0032, cobT, cobS, PaelaDRAFT_0026, PaelaDRAFT_4933, PaelaDRAFT_0028

Compounds and other labels in the diagram:
ABC Transporter; Adenosine diphosphate; Adenosine triphosphate; adenosylcobalamin 5'-phosphate; Adenosyl cobinamide; Adenosylcobinamide-GDP; Adenosyl cobinamide phosphate; Cobalamin; Cobinamide; coenzyme B12; Cyanocobalamin; Dimethylbenzimidazole; Guanosine triphosphate; Hydrogen Ion; L-arabinose isomerase; N1-(5-Phospho-a-D-ribosyl)-5,6-dimethylbenzimidazole; nicotinate β-D-ribonucleotide; Nicotinic acid; Phosphate; Protein; Pyrophosphate; Ribosome; Triphosphate; Water

Pathway: Adenosylcobalamin Salvage from Cobinamide (SMP0457165, PW475666)